Glycolysis in Achromobacter pestifer

Class: Carbohydrate degradation. Proteins placed by automatic annotation (unreviewed entries).

Sub-pathway: D-glyceraldehyde 3-phosphate and glycerone phosphate from D-glucose
Step 2 of 4: glucose-6-phosphate isomerase (EC 5.3.1.9). Genes: pgi_1 (LMG3431_01703, A0A6S6YSA8), pgi_2 (LMG3431_02845, A0A6S6Z2L0), pgi_3 (LMG3431_03829, A0A6S7AHE8), pgi (FOC84_23485, A0A7D4E457), pgi (FOC84_17750, A0A7D4I982)
  alpha-D-glucose 6-phosphate = beta-D-fructose 6-phosphate [RHEA:11816]
Step 4 of 4: fructose-bisphosphate aldolase (EC 4.1.2.13). Genes: cbbA (LMG3431_06088, A0A6S7B141), FOC84_20655 (A0A7D4I1Y4)
  beta-D-fructose 1,6-bisphosphate = D-glyceraldehyde 3-phosphate + dihydroxyacetone phosphate [RHEA:14729]

Sub-pathway: D-glyceraldehyde 3-phosphate from glycerone phosphate
Step 1 of 1: triose-phosphate isomerase (EC 5.3.1.1). Genes: tpiA (LMG3431_04279, A0A6S7A8G0), tpiA (FOC84_06360, A0A7D4HXH2)
  D-glyceraldehyde 3-phosphate = dihydroxyacetone phosphate [RHEA:18585]

Sub-pathway: pyruvate from D-glyceraldehyde 3-phosphate
Step 2 of 5: phosphoglycerate kinase (EC 2.7.2.3). Genes: pgk (LMG3431_06148, A0A6S7A4X3), pgk (FOC84_20410, A0A7D4E230)
  (2R)-3-phosphoglycerate + ATP = (2R)-3-phospho-glyceroyl phosphate + ADP [RHEA:14801]
Step 3 of 5: phosphoglycerate mutase (2,3-diphosphoglycerate-dependent) (EC 5.4.2.11); phosphoglycerate mutase (2,3-diphosphoglycerate-independent) (EC 5.4.2.12). Genes: gpmA (LMG3431_04893, A0A6S6ZQ14), gpmA (FOC84_14810, A0A7D4E1Z4)
  (2R)-2-phosphoglycerate = (2R)-3-phosphoglycerate [RHEA:15901]
Step 4 of 5: phosphopyruvate hydratase (EC 4.2.1.11). Genes: eno_1 (LMG3431_00138, A0A6S6YNA6), eno_2 (LMG3431_04040, A0A6S6ZEX8), eno (FOC84_04535, A0A7D4DVD8)
  (2R)-2-phosphoglycerate = phosphoenolpyruvate + H2O [RHEA:10164]
Step 5 of 5: pyruvate kinase (EC 2.7.1.40). Genes: pykA (LMG3431_05179, A0A6S7ANB1), pyk (FOC84_08015, A0A7D4HWB1)
  pyruvate + ATP = phosphoenolpyruvate + ADP + H(+) [RHEA:18157]
